Organism: Hylia prasina. Proteins placed by automatic annotation (unreviewed entries).

Member: thymidylate synthase (EC 2.1.1.45). Genes: Tyms (HYLPRA_R07169, A0A7K5WDE2)
  dUMP + (6R)-5,10-methylene-5,6,7,8-tetrahydrofolate = 7,8-dihydrofolate + dTMP [RHEA:12104]

Pathway: dTTP biosynthesis (pyrimidine metabolism) in Hylia prasina.
